L-arabinose degradation via L-ribulose in Leifsonia naganoensis

Class: Carbohydrate degradation. Proteins placed by automatic annotation (unreviewed entries).

Sub-pathway: D-xylulose 5-phosphate from L-arabinose (bacterial route)
Step 1 of 3: L-arabinose isomerase (EC 5.3.1.4). Genes: araA (HNR14_001867, A0A853DLN5)
  beta-L-arabinopyranose = L-ribulose [RHEA:14821]
